# Lipoic acid metabolism - Physcomitrium patens (spreading earthmoss)
KEGG pathway ppp00785
Organism: Physcomitrium patens (spreading earthmoss) (Eukaryotes > Plants > other Land plants > Mosses)
Derived from the reference map by orthology, which does not show that the pathway is active here.
Class: Metabolism > Metabolism of cofactors and vitamins

## Pyruvate oxidation, pyruvate => acetyl-CoA (module M00307, complete in this genome)
Step 1: Pyruvate + Thiamin diphosphate => 2-(alpha-Hydroxyethyl)thiamine diphosphate. Pyruvate + Thiamin diphosphate <=> 2-(alpha-Hydroxyethyl)thiamine diphosphate + CO2 (R00014, EC 1.2.4.1). Catalysed by pyruvate dehydrogenase E1 component subunit alpha: 112280645, 112281163, 112282079, 112287069, 112286852, 112289574, 112292820; pyruvate dehydrogenase E1 component subunit beta: 112273681, 112275926, 112276394, 112286153.
Step 2: 2-(alpha-Hydroxyethyl)thiamine diphosphate + Enzyme N6-(lipoyl)lysine <=> [Dihydrolipoyllysine-residue acetyltransferase] S-acetyldihydrolipoyllysine + Thiamin diphosphate (R03270, EC 1.2.4.1). Catalysed by pyruvate dehydrogenase E1 component subunit alpha: 112280645, 112281163, 112282079, 112287069, 112286852, 112289574, 112292820; pyruvate dehydrogenase E1 component subunit beta: 112273681, 112275926, 112276394, 112286153.
Step 3: [Dihydrolipoyllysine-residue acetyltransferase] S-acetyldihydrolipoyllysine => Acetyl-CoA + Enzyme N6-(dihydrolipoyl)lysine. Acetyl-CoA + Enzyme N6-(dihydrolipoyl)lysine <=> CoA + [Dihydrolipoyllysine-residue acetyltransferase] S-acetyldihydrolipoyllysine (R02569, EC 2.3.1.12). Catalysed by pyruvate dehydrogenase E2 component (dihydrolipoyllysine-residue acetyltransferase): 112279806, 112286355, 112290852, 112292132, 112292606.
Alternative to steps 1-3: Pyruvate => Acetyl-CoA. Pyruvate + CoA + NAD+ <=> Acetyl-CoA + CO2 + NADH + H+ (R00209, EC 1.2.1.104). Catalysed by pyruvate dehydrogenase E1 component subunit alpha: 112280645, 112281163, 112282079, 112287069, 112286852, 112289574, 112292820; pyruvate dehydrogenase E1 component subunit beta: 112273681, 112275926, 112276394, 112286153; dihydrolipoyl dehydrogenase: 112279495, 112285656, 112290022, 112294508; pyruvate dehydrogenase E2 component (dihydrolipoyllysine-residue acetyltransferase): 112279806, 112286355, 112290852, 112292132, 112292606.
Step 4: Enzyme N6-(dihydrolipoyl)lysine <=> Enzyme N6-(lipoyl)lysine. Enzyme N6-(dihydrolipoyl)lysine + NAD+ <=> Enzyme N6-(lipoyl)lysine + NADH + H+ (R07618, EC 1.8.1.4). Catalysed by dihydrolipoyl dehydrogenase: 112279495, 112285656, 112290022, 112294508.

## Lipoic acid biosynthesis, plants and bacteria, octanoyl-ACP => dihydrolipoyl-E2/H (module M00881, complete in this genome)
Step 1: Octanoyl-[acp] => [Lipoyl-carrier protein E2]-N6-octanoyl-L-lysine. Octanoyl-[acp] + Lipoyl-carrier protein E2 <=> [Lipoyl-carrier protein E2]-N6-octanoyl-L-lysine + Acyl-carrier protein (R12427, EC 2.3.1.181). Catalysed by lipoyl(octanoyl) transferase: 112289369.
Step 2: [Lipoyl-carrier protein E2]-N6-octanoyl-L-lysine => Enzyme N6-(dihydrolipoyl)lysine. [Lipoyl-carrier protein E2]-N6-octanoyl-L-lysine + [Fe-S] cluster scaffold protein carrying a [4Fe-4S]2+ cluster + 2 S-Adenosyl-L-methionine + 2 Reduced [2Fe-2S] ferredoxin + 8 H+ <=> Enzyme N6-(dihydrolipoyl)lysine + [Fe-S] cluster scaffold protein + 2 Hydrogen sulfide + 4 Fe2+ + 2 L-Methionine + 2 5'-Deoxyadenosine + 2 Oxidized [2Fe-2S] ferredoxin (R12423, EC 2.8.1.8). Catalysed by lipoyl synthase: 112275151, 112289914.
Step 3: From the substrate of step 1: Octanoyl-[acp] => [Glycine cleavage system H]-N6-octanoyl-L-lysine. Octanoyl-[acp] + Glycine cleavage system H <=> [Glycine cleavage system H]-N6-octanoyl-L-lysine + Acyl-carrier protein (R12428, EC 2.3.1.181). Catalysed by lipoyl(octanoyl) transferase: 112289369; lipoyl(octanoyl) transferase 2: 112278298.
Step 4: [Glycine cleavage system H]-N6-octanoyl-L-lysine => Dihydrolipoylprotein. [Glycine cleavage system H]-N6-octanoyl-L-lysine + [Fe-S] cluster scaffold protein carrying a [4Fe-4S]2+ cluster + 2 S-Adenosyl-L-methionine + 2 Reduced [2Fe-2S] ferredoxin + 8 H+ <=> Dihydrolipoylprotein + [Fe-S] cluster scaffold protein + 2 Hydrogen sulfide + 4 Fe2+ + 2 L-Methionine + 2 5'-Deoxyadenosine + 2 Oxidized [2Fe-2S] ferredoxin (R12424, EC 2.8.1.8). Catalysed by lipoyl synthase: 112275151, 112289914.

## Glycine cleavage system (module M00621, complete in this genome)
Step 1: Glycine + Lipoylprotein <=> [Protein]-S8-aminomethyldihydrolipoyllysine + CO2 (R03425, EC 1.4.4.2). Catalysed by glycine cleavage system P protein (glycine dehydrogenase): 112278523, 112293875, 112293888.
Step 2: [Protein]-S8-aminomethyldihydrolipoyllysine + Tetrahydrofolate <=> Dihydrolipoylprotein + 5,10-Methylenetetrahydrofolate + Ammonia (R04125, EC 2.1.2.10). Catalysed by glycine cleavage system T protein (aminomethyltransferase): 112281392, 112289169.
Step 3: Dihydrolipoylprotein <=> Lipoylprotein. Dihydrolipoylprotein + NAD+ <=> Lipoylprotein + NADH + H+ (R03815, EC 1.8.1.4). Catalysed by dihydrolipoyl dehydrogenase: 112279495, 112285656, 112290022, 112294508.
Step 4: From the substrate of step 2: Glycine + Tetrahydrofolate => Ammonia + 5,10-Methylenetetrahydrofolate. Glycine + Tetrahydrofolate + NAD+ <=> 5,10-Methylenetetrahydrofolate + Ammonia + CO2 + NADH + H+ (R01221, EC 1.4.1.27). Catalysed by glycine cleavage system P protein (glycine dehydrogenase): 112278523, 112293875, 112293888; dihydrolipoyl dehydrogenase: 112279495, 112285656, 112290022, 112294508; glycine cleavage system T protein (aminomethyltransferase): 112281392, 112289169; glycine cleavage system H protein: 112272785, 112285444.

## Further reactions
Links Enzyme N6-(dihydrolipoyl)lysine + 2-Methylpropanoyl-CoA and [Dihydrolipoyllysine-residue (2-methylpropanoyl)transferase] S-(2-methylpropanoyl)dihydrolipoyllysine. 2-Methylpropanoyl-CoA + Enzyme N6-(dihydrolipoyl)lysine <=> CoA + [Dihydrolipoyllysine-residue (2-methylpropanoyl)transferase] S-(2-methylpropanoyl)dihydrolipoyllysine (R02662, EC 2.3.1.168). Catalysed by 2-oxoisovalerate dehydrogenase E2 component (dihydrolipoyl transacylase): 112284286.
Links Enzyme N6-(dihydrolipoyl)lysine + (S)-2-Methylbutanoyl-CoA and [Dihydrolipoyllysine-residue (2-methylpropanoyl)transferase] S-(2-methylbutanoyl)dihydrolipoyllysine. (S)-2-Methylbutanoyl-CoA + Enzyme N6-(dihydrolipoyl)lysine <=> CoA + [Dihydrolipoyllysine-residue (2-methylpropanoyl)transferase] S-(2-methylbutanoyl)dihydrolipoyllysine (R03174, EC 2.3.1.168). Catalysed by 2-oxoisovalerate dehydrogenase E2 component (dihydrolipoyl transacylase): 112284286.
Links Enzyme N6-(dihydrolipoyl)lysine + 3-Methylbutanoyl-CoA and [Dihydrolipoyllysine-residue (2-methylpropanoyl)transferase] S-(3-methylbutanoyl)dihydrolipoyllysine. 3-Methylbutanoyl-CoA + Enzyme N6-(dihydrolipoyl)lysine <=> CoA + [Dihydrolipoyllysine-residue (2-methylpropanoyl)transferase] S-(3-methylbutanoyl)dihydrolipoyllysine (R04097, EC 2.3.1.168). Catalysed by 2-oxoisovalerate dehydrogenase E2 component (dihydrolipoyl transacylase): 112284286.
2-Oxoglutarate + Thiamin diphosphate => 3-Carboxy-1-hydroxypropyl-ThPP. 2-Oxoglutarate + Thiamin diphosphate <=> 3-Carboxy-1-hydroxypropyl-ThPP + CO2 (R00621, EC 1.2.4.2). Catalysed by 2-oxoglutarate dehydrogenase E1 component: 112275989, 112283553, 112283994.
3-Carboxy-1-hydroxypropyl-ThPP + Enzyme N6-(lipoyl)lysine <=> [Dihydrolipoyllysine-residue succinyltransferase] S-succinyldihydrolipoyllysine + Thiamin diphosphate (R03316, EC 1.2.4.2). Catalysed by 2-oxoglutarate dehydrogenase E1 component: 112275989, 112283553, 112283994.
Links Thiamin diphosphate + 3-Methyl-2-oxobutanoic acid and 2-Methyl-1-hydroxypropyl-ThPP. 3-Methyl-2-oxobutanoic acid + Thiamin diphosphate <=> 2-Methyl-1-hydroxypropyl-ThPP + CO2 (R07599, EC 1.2.4.4). Catalysed by 2-oxoisovalerate dehydrogenase E1 component subunit alpha: 112284577; 2-oxoisovalerate dehydrogenase E1 component subunit beta: 112273577.
Links 2-Methyl-1-hydroxypropyl-ThPP + Enzyme N6-(lipoyl)lysine and Thiamin diphosphate + [Dihydrolipoyllysine-residue (2-methylpropanoyl)transferase] S-(2-methylpropanoyl)dihydrolipoyllysine. 2-Methyl-1-hydroxypropyl-ThPP + Enzyme N6-(lipoyl)lysine <=> [Dihydrolipoyllysine-residue (2-methylpropanoyl)transferase] S-(2-methylpropanoyl)dihydrolipoyllysine + Thiamin diphosphate (R07600, EC 1.2.4.4). Catalysed by 2-oxoisovalerate dehydrogenase E1 component subunit alpha: 112284577; 2-oxoisovalerate dehydrogenase E1 component subunit beta: 112273577.
Links Thiamin diphosphate + 4-Methyl-2-oxopentanoate and 3-Methyl-1-hydroxybutyl-ThPP. 4-Methyl-2-oxopentanoate + Thiamin diphosphate <=> 3-Methyl-1-hydroxybutyl-ThPP + CO2 (R07601, EC 1.2.4.4). Catalysed by 2-oxoisovalerate dehydrogenase E1 component subunit alpha: 112284577; 2-oxoisovalerate dehydrogenase E1 component subunit beta: 112273577.
Links 3-Methyl-1-hydroxybutyl-ThPP + Enzyme N6-(lipoyl)lysine and Thiamin diphosphate + [Dihydrolipoyllysine-residue (2-methylpropanoyl)transferase] S-(3-methylbutanoyl)dihydrolipoyllysine. 3-Methyl-1-hydroxybutyl-ThPP + Enzyme N6-(lipoyl)lysine <=> [Dihydrolipoyllysine-residue (2-methylpropanoyl)transferase] S-(3-methylbutanoyl)dihydrolipoyllysine + Thiamin diphosphate (R07602, EC 1.2.4.4). Catalysed by 2-oxoisovalerate dehydrogenase E1 component subunit alpha: 112284577; 2-oxoisovalerate dehydrogenase E1 component subunit beta: 112273577.
Links Thiamin diphosphate + (S)-3-Methyl-2-oxopentanoic acid and 2-Methyl-1-hydroxybutyl-ThPP. (S)-3-Methyl-2-oxopentanoic acid + Thiamin diphosphate <=> 2-Methyl-1-hydroxybutyl-ThPP + CO2 (R07603, EC 1.2.4.4). Catalysed by 2-oxoisovalerate dehydrogenase E1 component subunit alpha: 112284577; 2-oxoisovalerate dehydrogenase E1 component subunit beta: 112273577.
Links 2-Methyl-1-hydroxybutyl-ThPP + Enzyme N6-(lipoyl)lysine and Thiamin diphosphate + [Dihydrolipoyllysine-residue (2-methylpropanoyl)transferase] S-(2-methylbutanoyl)dihydrolipoyllysine. 2-Methyl-1-hydroxybutyl-ThPP + Enzyme N6-(lipoyl)lysine <=> [Dihydrolipoyllysine-residue (2-methylpropanoyl)transferase] S-(2-methylbutanoyl)dihydrolipoyllysine + Thiamin diphosphate (R07604, EC 1.2.4.4). Catalysed by 2-oxoisovalerate dehydrogenase E1 component subunit alpha: 112284577; 2-oxoisovalerate dehydrogenase E1 component subunit beta: 112273577.
[Dihydrolipoyllysine-residue succinyltransferase] S-glutaryldihydrolipoyllysine => Enzyme N6-(dihydrolipoyl)lysine + Glutaryl-CoA. Glutaryl-CoA + Enzyme N6-(dihydrolipoyl)lysine <=> CoA + [Dihydrolipoyllysine-residue succinyltransferase] S-glutaryldihydrolipoyllysine (R02571, EC 2.3.1.61). Catalysed by 2-oxoglutarate dehydrogenase E2 component (dihydrolipoamide succinyltransferase): 112282336, 112284418.
[Dihydrolipoyllysine-residue succinyltransferase] S-succinyldihydrolipoyllysine => Succinyl-CoA + Enzyme N6-(dihydrolipoyl)lysine. Succinyl-CoA + Enzyme N6-(dihydrolipoyl)lysine <=> CoA + [Dihydrolipoyllysine-residue succinyltransferase] S-succinyldihydrolipoyllysine (R02570, EC 2.3.1.61). Catalysed by 2-oxoglutarate dehydrogenase E2 component (dihydrolipoamide succinyltransferase): 112282336, 112284418.

## Modules complete in this genome
Glycine cleavage system (M00621)
Pyruvate oxidation, pyruvate => acetyl-CoA (M00307)
Lipoic acid biosynthesis, plants and bacteria, octanoyl-ACP => dihydrolipoyl-E2/H (M00881)
Lipoic acid biosynthesis, eukaryotes, octanoyl-ACP => dihydrolipoyl-H (M00882)
